Pathway: D-Amino acid metabolism - Caldicellulosiruptor naganoensis
KEGG pathway cnag00470
Organism: Caldicellulosiruptor naganoensis (Prokaryotes > Bacteria > other Bacillota > Caldicellulosiruptor)
Derived from the reference map by orthology, which does not show that the pathway is active here.
Only part of this genome's gene assignments is listed here.
Class: Metabolism > Metabolism of other amino acids

Reactions
* L-Alanine <=> D-Alanine (R00401, EC 5.1.1.1). Catalysed by alanine racemase: alr (OTJ99_000809).
* D-Alanine => D-Alanyl-D-alanine. ATP + 2 D-Alanine <=> ADP + Orthophosphate + D-Alanyl-D-alanine (R01150, EC 6.3.2.4). Catalysed by D-alanine-D-alanine ligase: OTJ99_000729, OTJ99_001871.
* D-Glutamine => D-Glutamate. D-Glutamine + H2O <=> D-Glutamate + Ammonia (R01579, EC 3.5.1.2). Catalysed by phosphoribosylformylglycinamidine synthase subunit PurQ / glutaminase: purQ (OTJ99_001272).
* D-Glutamate => UDP-N-acetylmuramoyl-L-alanyl-D-glutamate. ATP + UDP-N-acetylmuramoyl-L-alanine + D-Glutamate <=> ADP + Orthophosphate + UDP-N-acetylmuramoyl-L-alanyl-D-glutamate (R02783, EC 6.3.2.9). Catalysed by UDP-N-acetylmuramoylalanine--D-glutamate ligase: murD (OTJ99_001930).
* L-Glutamate <=> D-Glutamate (R00260, EC 5.1.1.3). Catalysed by glutamate racemase: murI (OTJ99_000730), murI (OTJ99_001870).
* LL-2,6-Diaminoheptanedioate <=> meso-2,6-Diaminoheptanedioate (R02735, EC 5.1.1.7). Catalysed by diaminopimelate epimerase: dapF (OTJ99_000659).
* meso-2,6-Diaminoheptanedioate => L-Lysine. meso-2,6-Diaminoheptanedioate <=> L-Lysine + CO2 (R00451, EC 4.1.1.20). Catalysed by diaminopimelate decarboxylase: lysA (OTJ99_001915).
